Transport in Jeotgalicoccus marinus DSM 19772
Subsystem of EMBL GEMs Jeotgalicoccus marinus DSM 19772, a genome-scale metabolic model of Jeotgalicoccus marinus DSM 19772. It holds 68 reactions and 61 genes.
The model file names no subsystems; reactions are grouped by the subsystem or pathway that their identifiers have in BiGG, VMH, KEGG or MetaCyc, so a group may be only a fragment of its pathway.

1. 2 Phosphoglycolate transport inout via proton symport
   H+ [extracellular space] + 2-Phosphoglycolate [extracellular space] ⇌ 2-Phosphoglycolate [cytosol] + H+ [cytosol]

2. 3  AMP transport inout via proton symport
   3'-AMP [extracellular space] + H+ [extracellular space] ⇌ H+ [cytosol] + 3'-AMP [cytosol]

3. 3  CMP transport in via proton symport
   3'-cmp [extracellular space] + H+ [extracellular space] ⇌ H+ [cytosol] + 3'-cmp [cytosol]

4. Guanosine 3  phsophate transport inout via proton symport
   3'-GMP [extracellular space] + H+ [extracellular space] ⇌ H+ [cytosol] + 3'-GMP [cytosol]

5. 3  UMP transport in via proton symport
   3'-UMP [extracellular space] + H+ [extracellular space] ⇌ H+ [cytosol] + 3'-UMP [cytosol]

6. L arabinitol transport via passive diffusion
   L Arabinitol [extracellular space] ⇌ L Arabinitol [cytosol]

7. Adenosine transport in via proton symport
   Adenosine [extracellular space] + H+ [extracellular space] → Adenosine [cytosol] + H+ [cytosol]
   Genes: WP_026866168.1

8. Agmatine/putrescine antiporter (periplasm)
   Putrescine [cytosol] + Agmatine [periplasm] ⇌ Agmatine [cytosol] + Putrescine [periplasm]

9. R R  butanediol transport
   R R 2 3 Butanediol [cytosol] ⇌ R R 2 3 Butanediol [extracellular space]

10. Calcium transport inout via proton antiporter
   Calcium [cytosol] + H+ [extracellular space] ⇌ H+ [cytosol] + Calcium [extracellular space]

11. Cadmium transport out via ABC system, EC 3.6.3.46
   ATP [cytosol] + Cadmium [cytosol] + H2O [cytosol] → ADP [cytosol] + H+ [cytosol] + Phosphate [cytosol] + Cadmium [extracellular space]
   Genes: WP_026867287.1

12. Cadminum transport out via antiport
   Cadmium [cytosol] + H+ [extracellular space] + Potassium [extracellular space] → H+ [cytosol] + Potassium [cytosol] + Cadmium [extracellular space]
   Genes: WP_026867174.1

13. Choline transport via ABC system
   ATP [cytosol] + H2O [cytosol] + Choline [extracellular space] → ADP [cytosol] + Choline [cytosol] + H+ [cytosol] + Phosphate [cytosol]
   Genes: (WP_026865877.1 and WP_026865878.1) or (WP_026866066.1 and WP_026866067.1 and WP_026866068.1 and WP_026866069.1)

14. Chloride transport via proton antiport (2:1) (periplasm)
   H+ [cytosol] + 2 Chloride [extracellular space] ⇌ 2 Chloride [cytosol] + H+ [extracellular space]

15. Cobalt transport via ABC system
   ATP [cytosol] + H2O [cytosol] + Co2+ [extracellular space] → ADP [cytosol] + Co2+ [cytosol] + H+ [cytosol] + Phosphate [cytosol]
   Genes: (WP_026865935.1 and WP_035855475.1) or (WP_026865780.1 and WP_026865781.1 and WP_026865782.1)

16. L-carnitine transport via ABC system
   ATP [cytosol] + H2O [cytosol] + L-Carnitine [extracellular space] → ADP [cytosol] + L-Carnitine [cytosol] + H+ [cytosol] + Phosphate [cytosol]
   Genes: (WP_026865877.1 and WP_026865878.1) or (WP_026866066.1 and WP_026866067.1 and WP_026866068.1 and WP_026866069.1)

17. Cytosine transport in via proton symport
   Cytosine [extracellular space] + H+ [extracellular space] → Cytosine [cytosol] + H+ [cytosol]
   Genes: WP_026867014.1 or WP_051220526.1

18. Copper export via ATPase, EC 3.6.3.4
   ATP [cytosol] + Cu2+ [cytosol] + H2O [cytosol] → ADP [cytosol] + H+ [cytosol] + Phosphate [cytosol] + Cu2+ [extracellular space]
   Genes: WP_026866043.1 or WP_026867190.1

19. Cytidine transport in via proton symport
   Cytidine [extracellular space] + H+ [extracellular space] → Cytidine [cytosol] + H+ [cytosol]
   Genes: WP_026866168.1

20. D-alanine transport via proton symport
   D-Alanine [extracellular space] + H+ [extracellular space] ⇌ D-Alanine [cytosol] + H+ [cytosol]
   Genes: WP_026866244.1 or WP_026866878.1

21. Dodecanoate transport via proton symport
   Dodecanoate (n-C12:0) [periplasm] + H+ [periplasm] → Dodecanoate (n-C12:0) [cytosol] + H+ [cytosol]

22. D-serine transport via proton symport
   H+ [extracellular space] + D-Serine [extracellular space] ⇌ H+ [cytosol] + D-Serine [cytosol]

23. Iron (II) transport via ABC system
   ATP [cytosol] + H2O [cytosol] + Fe2+ [extracellular space] → ADP [cytosol] + Fe2+ [cytosol] + H+ [cytosol] + Phosphate [cytosol]
   Genes: WP_026866425.1

24. Galactitol transport via PEP:Pyr PTS
   Phosphoenolpyruvate [cytosol] + Galactitol [extracellular space] → Galactitol 1-phosphate [cytosol] + Pyruvate [cytosol]

25. D-gluconate transport via proton symport, reversible
   D-Gluconate [extracellular space] + H+ [extracellular space] ⇌ D-Gluconate [cytosol] + H+ [cytosol]
   Genes: WP_026866958.1

26. L glutamate transport via proton symport  reversible
   L-Glutamate [extracellular space] + H+ [extracellular space] ⇌ L-Glutamate [cytosol] + H+ [cytosol]
   Genes: WP_026866576.1 or WP_035855698.1

27. Na+/glutamate symport
   L-Glutamate [extracellular space] + Sodium [extracellular space] → L-Glutamate [cytosol] + Sodium [cytosol]
   Genes: WP_026866576.1

28. Glycine betaine transport via ABC system
   ATP [cytosol] + H2O [cytosol] + Glycine betaine [extracellular space] → ADP [cytosol] + Glycine betaine [cytosol] + H+ [cytosol] + Phosphate [cytosol]
   Genes: (WP_026865877.1 and WP_026865878.1) or (WP_026866066.1 and WP_026866067.1 and WP_026866068.1 and WP_026866069.1)

29. Glycine betaine transport via proton symport, reversible
   Glycine betaine [extracellular space] + H+ [extracellular space] ⇌ Glycine betaine [cytosol] + H+ [cytosol]
   Genes: WP_026867018.1 or WP_035855258.1

30. Hexadecanoate transport via proton symport
   H+ [periplasm] + Hexadecanoate (n-C16:0) [periplasm] → H+ [cytosol] + Hexadecanoate (n-C16:0) [cytosol]

31. Ydroxyphenylacetate transport in via proton symporter
   H+ [extracellular space] + 4-Hydroxyphenylacetate [extracellular space] ⇌ H+ [cytosol] + 4-Hydroxyphenylacetate [cytosol]

32. L isoleucine reversible transport via proton symport
   H+ [extracellular space] + L-Isoleucine [extracellular space] ⇌ H+ [cytosol] + L-Isoleucine [cytosol]
   Genes: WP_026866284.1

33. Inositol transport in via proton symport
   H+ [extracellular space] + Myo-Inositol [extracellular space] ⇌ H+ [cytosol] + Myo-Inositol [cytosol]

34. L leucine reversible transport via proton symport
   H+ [extracellular space] + L-Leucine [extracellular space] ⇌ H+ [cytosol] + L-Leucine [cytosol]
   Genes: WP_026866284.1

35. L lysine transport out via proton antiport reversible
   L-Lysine [cytosol] + H+ [extracellular space] → H+ [cytosol] + L-Lysine [extracellular space]
   Genes: WP_026866976.1

36. D malate transport in via proton symport
   H+ [extracellular space] + D-Malate [extracellular space] → H+ [cytosol] + D-Malate [cytosol]

37. Malate HNa lactate antiporter
   L-Lactate [cytosol] + Sodium [cytosol] + 2 H+ [extracellular space] + L-Malate [extracellular space] → 2 H+ [cytosol] + L-Malate [cytosol] + L-Lactate [extracellular space] + Sodium [extracellular space]
   Genes: WP_026866670.1

38. MALTHPabc
   ATP [cytosol] + H2O [cytosol] + Maltoheptaose [extracellular space] → ADP [cytosol] + H+ [cytosol] + Maltoheptaose [cytosol] + Phosphate [cytosol]

39. L-methionine transport via ABC system
   ATP [cytosol] + H2O [cytosol] + L-Methionine [extracellular space] → ADP [cytosol] + H+ [cytosol] + L-Methionine [cytosol] + Phosphate [cytosol]
   Genes: (WP_026866502.1 and WP_026866778.1 and WP_084145725.1) or (WP_026867341.1 and WP_026867342.1 and WP_026867343.1)

40. L methionine S oxide transport via ABC system
   ATP [cytosol] + H2O [cytosol] + L Methionine S oxide [extracellular space] → ADP [cytosol] + H+ [cytosol] + Phosphate [cytosol] + L Methionine S oxide [cytosol]
   Genes: WP_026867341.1 and WP_026867342.1 and WP_026867343.1

41. L methionine R oxide transport via ABC system
   ATP [cytosol] + H2O [cytosol] + L methionine R oxide [extracellular space] → ADP [cytosol] + H+ [cytosol] + Phosphate [cytosol] + L methionine R oxide [cytosol]
   Genes: WP_026867341.1 and WP_026867342.1 and WP_026867343.1

42. Magnesium transport in/out via permease (no H+)
   Magnesium [extracellular space] → Magnesium [cytosol]
   Genes: WP_026865754.1 or WP_026867421.1

43. Manganese transport via ABC system, EC 3.6.3.35
   ATP [cytosol] + H2O [cytosol] + Mn2+ [extracellular space] → ADP [cytosol] + H+ [cytosol] + Mn2+ [cytosol] + Phosphate [cytosol]
   Genes: WP_026867154.1 or (WP_026866410.1 and WP_026866411.1) or (WP_026865738.1 and WP_026865739.1 and WP_026865740.1 and WP_051220425.1)

44. Manganese transport in via proton symport
   H+ [extracellular space] + Mn2+ [extracellular space] → H+ [cytosol] + Mn2+ [cytosol]
   Genes: WP_051220535.1

45. Molybdate transport via ABC system, EC 3.6.3.29
   ATP [cytosol] + H2O [cytosol] + Molybdate [extracellular space] → ADP [cytosol] + H+ [cytosol] + Molybdate [cytosol] + Phosphate [cytosol]

46. NADH: quinone oxidoreductas, NQR-type
   4 H+ [cytosol] + Sodium [cytosol] + Nicotinamide adenine dinucleotide - reduced [cytosol] + Ubiquinone-8 [cytosol] → Nicotinamide adenine dinucleotide [cytosol] + Ubiquinol-8 [cytosol] + 3 H+ [periplasm] + Sodium [periplasm]

47. Sodium proton antiporter (H:NA is 2)
   Sodium [cytosol] + 2 H+ [extracellular space] → 2 H+ [cytosol] + Sodium [extracellular space]
   Genes: WP_026865825.1

48. Nitrate transport in via proton symport
   Nitrate [cytosol] + H+ [extracellular space] → H+ [cytosol] + Nitrate [extracellular space]

49. Octadecanoate transport via proton symport
   H+ [periplasm] + Octadecanoate (n-C18:0) [periplasm] → H+ [cytosol] + Octadecanoate (n-C18:0) [cytosol]

50. Octadecenoate transport via proton symport
   H+ [periplasm] + Octadecenoate (n-C18:1) [periplasm] → H+ [cytosol] + Octadecenoate (n-C18:1) [cytosol]

51. Phosphate transport via ABC system, EC 3.6.3.27
   ATP [cytosol] + H2O [cytosol] + Phosphate [extracellular space] → ADP [cytosol] + H+ [cytosol] + 2 Phosphate [cytosol]
   Genes: WP_026866401.1 and WP_026866402.1 and WP_026866403.1 and WP_026866404.1

52. Phosphate transport in/out via three Na+ symporter
   3 Sodium [extracellular space] + Phosphate [extracellular space] → 3 Sodium [cytosol] + Phosphate [cytosol]
   Genes: WP_026865819.1

53. L-proline transport via ABC system
   ATP [cytosol] + H2O [cytosol] + L-Proline [extracellular space] → ADP [cytosol] + H+ [cytosol] + Phosphate [cytosol] + L-Proline [cytosol]
   Genes: (WP_026865877.1 and WP_026865878.1) or (WP_026866066.1 and WP_026866067.1 and WP_026866068.1 and WP_026866069.1)

54. Raffinose transport in via proton symport
   H+ [extracellular space] + Raffinose [extracellular space] → H+ [cytosol] + Raffinose [cytosol]

55. Riboflavin transport in via proton symport
   H+ [extracellular space] + Riboflavin [extracellular space] → H+ [cytosol] + Riboflavin [cytosol]
   Genes: WP_026866340.1

56. Sulfate transport in via proton symport
   H+ [extracellular space] + Sulfate [extracellular space] → H+ [cytosol] + Sulfate [cytosol]
   Genes: WP_026865920.1

57. Spermidine transport via ABC system, EC 3.6.3.31
   ATP [cytosol] + H2O [cytosol] + Spermidine [extracellular space] → ADP [cytosol] + H+ [cytosol] + Phosphate [cytosol] + Spermidine [cytosol]
   Genes: WP_026867487.1 and WP_026867488.1 and WP_026867489.1 and WP_035857251.1

58. Sulfur diffusion
   Sulfur [extracellular space] ⇌ Sulfur [cytosol]
   Genes: none (spontaneous)

59. Tartrate/succinate antiporter
   Succinate [cytosol] + L-tartrate [extracellular space] ⇌ L-tartrate [cytosol] + Succinate [extracellular space]
   Genes: WP_026867670.1

60. Taurine transport via ABC system, EC 3.6.3.36
   ATP [cytosol] + H2O [cytosol] + Taurine [extracellular space] → ADP [cytosol] + H+ [cytosol] + Phosphate [cytosol] + Taurine [cytosol]

61. Thymidine transport in via proton symport
   H+ [extracellular space] + Thymidine [extracellular space] → H+ [cytosol] + Thymidine [cytosol]
   Genes: WP_026866168.1

62. Trehalose transport via PEP:Pyr PTS, EC 2.7.1.69
   Phosphoenolpyruvate [cytosol] + Trehalose [extracellular space] → Pyruvate [cytosol] + Alpha,alpha'-Trehalose 6-phosphate [cytosol]

63. Uracil transport in via proton symport
   H+ [extracellular space] + Uracil [extracellular space] → H+ [cytosol] + Uracil [cytosol]
   Genes: WP_026865755.1 or WP_026867545.1

64. Urate permease
   H+ [extracellular space] + Urate [extracellular space] ⇌ H+ [cytosol] + Urate [cytosol]
   Genes: WP_035856229.1

65. L valine reversible transport via proton symport
   H+ [extracellular space] + L-Valine [extracellular space] ⇌ H+ [cytosol] + L-Valine [cytosol]
   Genes: WP_026866284.1

66. Xanthine transport in via proton symport
   H+ [extracellular space] + Xanthine [extracellular space] → H+ [cytosol] + Xanthine [cytosol]
   Genes: WP_035856229.1

67. Zinc transport out via antiport
   Zinc [cytosol] + H+ [extracellular space] + Potassium [extracellular space] → H+ [cytosol] + Potassium [cytosol] + Zinc [extracellular space]
   Genes: WP_026867174.1

68. Zinc transport via ABC system, EC 3.6.3.5
   ATP [cytosol] + H2O [cytosol] + Zinc [extracellular space] → ADP [cytosol] + H+ [cytosol] + Phosphate [cytosol] + Zinc [cytosol]
   Genes: WP_026867154.1 or (WP_026866410.1 and WP_026866411.1)

Genes: WP_026866168.1, WP_026867287.1, WP_026867174.1, WP_026865877.1, WP_026865878.1, WP_026866066.1, WP_026866067.1, WP_026866068.1, WP_026866069.1, WP_026865935.1, WP_035855475.1, WP_026865780.1, WP_026865781.1, WP_026865782.1, WP_026867014.1, WP_051220526.1, WP_026866043.1, WP_026867190.1, WP_026866244.1, WP_026866878.1, WP_026866425.1, WP_026866958.1, WP_026866576.1, WP_035855698.1, WP_026867018.1, WP_035855258.1, WP_026866284.1, WP_026866976.1, WP_026866670.1, WP_026866502.1, WP_026866778.1, WP_084145725.1, WP_026867341.1, WP_026867342.1, WP_026867343.1, WP_026865754.1, WP_026867421.1, WP_026867154.1, WP_026866410.1, WP_026866411.1, WP_026865738.1, WP_026865739.1, WP_026865740.1, WP_051220425.1, WP_051220535.1, WP_026865825.1, WP_026866401.1, WP_026866402.1, WP_026866403.1, WP_026866404.1, WP_026865819.1, WP_026866340.1, WP_026865920.1, WP_026867487.1, WP_026867488.1, WP_026867489.1, WP_035857251.1, WP_026867670.1, WP_026865755.1, WP_026867545.1, WP_035856229.1